One subsystem of EMBL GEMs Bosea lupini LMG 26383 CCUG 61248 R 45681, a genome-scale metabolic model of Bosea lupini LMG 26383 CCUG 61248 R 45681: 31 reactions and 8 genes.
The model file names no subsystems; reactions are grouped by the subsystem or pathway that their identifiers have in BiGG, VMH, KEGG or MetaCyc, so a group may be only a fragment of its pathway.

reaction | equation | compartment | EC | gene rule | PMID
Ketogluconate transport via diffusion  extracellular to periplasm | 2-Dehydro-D-gluconate [extracellular space] <-> 2-Dehydro-D-gluconate [periplasm] | several | - | - | -
3-methylbutanoic acid transport via diffusion (extracellular to periplasm) | 3-Methylbutanoic acid [extracellular space] <-> 3-Methylbutanoic acid [periplasm] | several | - | WP_091830187.1 or WP_091834610.1 | -
3OXOADPt LPAREN ex RPAREN | 3-Oxoadipate [extracellular space] <-> 3-Oxoadipate [periplasm] | several | - | - | -
4-hydroxybenzaldehyde transport via diffusion (extracellular to periplasm) | 4-Hydroxybenzaldehyde [extracellular space] <-> 4-Hydroxybenzaldehyde [periplasm] | several | - | WP_091830187.1 or WP_091834610.1 | -
4-Hydroxybenzoate transport (extracellular) | 4-Hydroxybenzoate [extracellular space] <-> 4-Hydroxybenzoate [periplasm] | several | - | WP_091830187.1 or WP_091834610.1 | -
Arsenate transporter (extracellular to periplasm) | Arsenate [extracellular space] <-> Arsenate [periplasm] | several | - | WP_091830187.1 or WP_091834610.1 | -
Benzaldehyde transport via diffusion (Extra-organism to periplasm) | Benzaldehyde [periplasm] <-> Benzaldehyde [extracellular space] | several | - | WP_091830187.1 or WP_091834610.1 | -
Benzoate transport via diffusion (extracellular to periplasm) | Benzoate [extracellular space] <-> Benzoate [periplasm] | several | - | WP_091830187.1 or WP_091834610.1 | -
CHOLS LPAREN ex RPAREN | Choline sulfate [extracellular space] <-> Choline sulfate [periplasm] | several | - | WP_091840499.1 | -
Cromate transport via diffusion (extracellular to periplasm) | Chromate [extracellular space] <-> Chromate [periplasm] | several | - | WP_091830187.1 or WP_091834610.1 | -
Fatty acid (dodecanoate) transport via facilitated irreversible diffusion (extracellular to periplasm) | Dodecanoate (n-C12:0) [extracellular space] -> Dodecanoate (n-C12:0) [periplasm] | several | - | WP_091829836.1 | -
Guanine transport via diffusion (extracellular to periplasm) | Guanine [extracellular space] <-> Guanine [periplasm] | several | - | WP_091830187.1 or WP_091834610.1 | -
Bicarbonate transport via diffusion (extracellular to periplasm) | Bicarbonate [extracellular space] <-> Bicarbonate [periplasm] | several | - | - | -
Hexadecanoate transport via facilitated irreversible diffusion (extracellular to periplasm) | Hexadecanoate (n-C16:0) [extracellular space] -> Hexadecanoate (n-C16:0) [periplasm] | several | - | WP_091829836.1 | -
Hexadecenoate transport via facilitated irreversible diffusion (extracellular to periplasm) | Hexadecenoate (n-C16:1) [extracellular space] -> Hexadecenoate (n-C16:1) [periplasm] | several | - | WP_091829836.1 | -
4-hydroxyphenylacetate transport via diffusion (extracellular to periplasm) | 4-Hydroxyphenylacetate [extracellular space] <-> 4-Hydroxyphenylacetate [periplasm] | several | - | WP_091838339.1 | -
KDO(2)-lipid IV A transport via vector (periplasm to extracellular) | KDO(2)-lipid IV(A) [periplasm] -> KDO(2)-lipid IV(A) [extracellular space] | several | - | - | -
L-cysteate transport via ABC system  (extracellular to periplasm) | L-Cysteate [extracellular space] <-> L-Cysteate [periplasm] | several | - | WP_091830187.1 or WP_091834610.1 | -
Octadecanoate transport via facilitated irreversible diffusion (extracellular to periplasm) | Octadecanoate (n-C18:0) [extracellular space] -> Octadecanoate (n-C18:0) [periplasm] | several | - | WP_091829836.1 | -
Octadecenoate (n-C18:1) transport via facilitated irreversible diffusion (extracellular to periplasm) | Octadecenoate (n-C18:1) [extracellular space] -> Octadecenoate (n-C18:1) [periplasm] | several | - | WP_091829836.1 | -
Oxalate:Formate antiporter (extracellular to periplasm) | Oxalate [extracellular space] <-> Oxalate [periplasm] | several | - | WP_091830187.1 or WP_091834610.1 | -
Salmochelin S4 Fe III transport via ton system extracellular | H+ [periplasm] + Salmochelin-S4-Fe-III [extracellular space] -> H+ [cytosol] + Salmochelin-S4-Fe-III [periplasm] | several | - | - | -
Toluene  outer membrane porin transport | Toluene [extracellular space] <-> Toluene [periplasm] | several | - | WP_091830187.1 or WP_091834610.1 | -
Tetradecanoate transport via facilitated irreversible diffusion (extracellular to periplasm) | Tetradecanoate (n-C14:0) [extracellular space] -> Tetradecanoate (n-C14:0) [periplasm] | several | - | WP_091829836.1 | -
Tetradecenoate transport via facilitated irreversible diffusion (extracellular to periplasm) | Tetradecenoate (n-C14:1) [extracellular space] -> Tetradecenoate (n-C14:1) [periplasm] | several | - | WP_091829836.1 | -
Vanillin transport via diffusion  extracellular to periplasm | Vanillin [extracellular space] <-> Vanillin [periplasm] | several | - | - | -
Vanillate transport via diffusion  extracellular to periplasm | Vanillate [extracellular space] <-> Vanillate [periplasm] | several | - | - | -
Novobiocin transport via diffusion (extracellular to periplasm) | Novobiocin [extracellular space] <-> Novobiocin [periplasm] | several | - | none (spontaneous) | -
Novobiocin transport via TolC system | H+ [periplasm] + Novobiocin [periplasm] -> H+ [cytosol] + Novobiocin [extracellular space] | several | - | WP_091830236.1 and WP_091830238.1 and WP_091841365.1 | -
Rifampin transport via diffusion (extracellular to periplasm) | Rifampin [extracellular space] <-> Rifampin [periplasm] | several | - | none (spontaneous) | -
Rifampin transport via TolC system | H+ [periplasm] + Rifampin [periplasm] -> H+ [cytosol] + Rifampin [extracellular space] | several | - | WP_091830236.1 and WP_091830238.1 and WP_091841365.1 | -

Genes: WP_091830187.1, WP_091834610.1, WP_091840499.1, WP_091829836.1, WP_091838339.1, WP_091830236.1, WP_091830238.1, WP_091841365.1

Subsystem: Transport, Outer Membrane